Pathway: Phenylalanine, tyrosine and tryptophan biosynthesis - Algoriphagus sp. NBT04N3
KEGG pathway algo00400
Organism: Algoriphagus sp. NBT04N3 (Prokaryotes > Bacteria > Bacteroidota > Algoriphagus)
Genes are placed on KEGG's reference pathway by orthology. The organism may not use every step.
Class: Metabolism > Amino acid metabolism

Tryptophan biosynthesis, chorismate => tryptophan (module M00023, complete in this genome)
Step 1: Chorismate => Anthranilate. Chorismate + Ammonia <=> Anthranilate + Pyruvate + H2O (R00985, EC 4.1.3.27). Catalysed by anthranilate synthase component I: GYM62_01140; anthranilate synthase component II: GYM62_01145, GYM62_15560. Alternatively: Chorismate + L-Glutamine <=> Anthranilate + Pyruvate + L-Glutamate (R00986, EC 4.1.3.27). Catalysed by anthranilate synthase component I: GYM62_01140; anthranilate synthase component II: GYM62_01145, GYM62_15560.
Step 2: Anthranilate <=> N-(5-Phospho-D-ribosyl)anthranilate. N-(5-Phospho-D-ribosyl)anthranilate + Diphosphate <=> Anthranilate + 5-Phospho-alpha-D-ribose 1-diphosphate (R01073, EC 2.4.2.18). Catalysed by anthranilate phosphoribosyltransferase: trpD (GYM62_01150).
Step 3: N-(5-Phospho-D-ribosyl)anthranilate <=> 1-(2-Carboxyphenylamino)-1-deoxy-D-ribulose 5-phosphate (R03509, EC 5.3.1.24). Catalysed by phosphoribosylanthranilate isomerase: GYM62_01160.
Step 4: 1-(2-Carboxyphenylamino)-1-deoxy-D-ribulose 5-phosphate <=> Indoleglycerol phosphate. 1-(2-Carboxyphenylamino)-1-deoxy-D-ribulose 5-phosphate <=> Indoleglycerol phosphate + CO2 + H2O (R03508, EC 4.1.1.48). Catalysed by indole-3-glycerol phosphate synthase: trpC (GYM62_01155).
Step 5: Indoleglycerol phosphate <=> L-Tryptophan. L-Serine + Indoleglycerol phosphate <=> L-Tryptophan + D-Glyceraldehyde 3-phosphate + H2O (R02722, EC 4.2.1.20). Catalysed by tryptophan synthase alpha chain: GYM62_01170; tryptophan synthase beta chain: trpB (GYM62_01165).

Shikimate pathway, phosphoenolpyruvate + erythrose-4P => chorismate (module M00022, partly present)
Step 1: Phosphoenolpyruvate + D-Erythrose 4-phosphate => 2-Dehydro-3-deoxy-D-arabino-heptonate 7-phosphate. Phosphoenolpyruvate + D-Erythrose 4-phosphate + H2O <=> 2-Dehydro-3-deoxy-D-arabino-heptonate 7-phosphate + Orthophosphate (R01826, EC 2.5.1.54). Catalysed by 3-deoxy-7-phosphoheptulonate synthase: aroF (GYM62_01175).
Step 2: 2-Dehydro-3-deoxy-D-arabino-heptonate 7-phosphate => 3-Dehydroquinate. 2-Dehydro-3-deoxy-D-arabino-heptonate 7-phosphate <=> 3-Dehydroquinate + Orthophosphate (R03083, EC 4.2.3.4). Catalysed by 3-dehydroquinate synthase: aroB (GYM62_08445), GYM62_19225.
Step 3: 3-Dehydroquinate <=> 3-Dehydroshikimate. 3-Dehydroquinate <=> 3-Dehydroshikimate + H2O (R03084, EC 4.2.1.10). Catalysed by 3-dehydroquinate dehydratase II: aroQ (GYM62_14390).
Step 4: 3-Dehydroshikimate <=> Shikimate. Reaction R02413. No gene is listed for this step.
Step 5: Shikimate => Shikimate 3-phosphate. ATP + Shikimate <=> ADP + Shikimate 3-phosphate (R02412, EC 2.7.1.71). Catalysed by shikimate kinase: GYM62_05450.
Step 6: Shikimate 3-phosphate <=> 5-O-(1-Carboxyvinyl)-3-phosphoshikimate. Phosphoenolpyruvate + Shikimate 3-phosphate <=> Orthophosphate + 5-O-(1-Carboxyvinyl)-3-phosphoshikimate (R03460, EC 2.5.1.19). Catalysed by 3-phosphoshikimate 1-carboxyvinyltransferase: GYM62_08450.
Step 7: 5-O-(1-Carboxyvinyl)-3-phosphoshikimate => Chorismate. 5-O-(1-Carboxyvinyl)-3-phosphoshikimate <=> Chorismate + Orthophosphate (R01714, EC 4.2.3.5). Catalysed by chorismate synthase: aroC (GYM62_18285).

Phenylalanine biosynthesis, chorismate => phenylpyruvate => phenylalanine (module M00024, partly present)
Step 1: Chorismate <=> Prephenate (R01715, EC 5.4.99.5). Catalysed by chorismate mutase: GYM62_08435, GYM62_08440.
Step 2: Prephenate => Phenylpyruvate. Prephenate <=> Phenylpyruvate + H2O + CO2 (R01373, EC 4.2.1.51). Catalysed by prephenate dehydratase: GYM62_08455.
Step 3: Phenylpyruvate <=> L-Phenylalanine. L-Phenylalanine + 2-Oxoglutarate <=> Phenylpyruvate + L-Glutamate (R00694, EC 2.6.1.1, 2.6.1.9). Catalysed by aspartate aminotransferase: GYM62_06365, GYM62_20675; histidinol-phosphate aminotransferase: GYM62_04875, hisC (GYM62_07835).

Tyrosine biosynthesis, chorismate => HPP => tyrosine (module M00025, partly present)
Step 1: Chorismate <=> Prephenate. Reaction R01715 (GYM62_08435, GYM62_08440), as in step 1 of module M00024.
Step 2: Prephenate <=> 3-(4-Hydroxyphenyl)pyruvate. Prephenate + NAD+ <=> 3-(4-Hydroxyphenyl)pyruvate + CO2 + NADH + H+ (R01728, EC 1.3.1.12). Catalysed by prephenate dehydrogenase: GYM62_08465.
Step 3: 3-(4-Hydroxyphenyl)pyruvate <=> L-Tyrosine. L-Tyrosine + 2-Oxoglutarate <=> 3-(4-Hydroxyphenyl)pyruvate + L-Glutamate (R00734, EC 2.6.1.1, 2.6.1.9). Catalysed by aspartate aminotransferase: GYM62_06365, GYM62_20675; histidinol-phosphate aminotransferase: GYM62_04875, hisC.

Further reactions
- L-Arogenate => L-Phenylalanine. L-Arogenate <=> L-Phenylalanine + H2O + CO2 (R00691, EC 4.2.1.51). Catalysed by prephenate dehydratase: GYM62_08455.
- Shikimate <=> 3-Dehydroshikimate. Shikimate + PQQ <=> 3-Dehydroshikimate + PQQH2 (R02415, EC 1.1.5.8). Catalysed by quinate dehydrogenase (quinone): GYM62_14460.
- Indoleglycerol phosphate <=> Indole. Indoleglycerol phosphate <=> Indole + D-Glyceraldehyde 3-phosphate (R02340, EC 4.2.1.20). Catalysed by tryptophan synthase alpha chain: GYM62_01170; tryptophan synthase beta chain: trpB.
- Indole => L-Tryptophan. L-Serine + Indole <=> L-Tryptophan + H2O (R00674, EC 4.2.1.20). Catalysed by tryptophan synthase alpha chain: GYM62_01170; tryptophan synthase beta chain: trpB.
- L-Phenylalanine => L-Tyrosine. Tetrahydrobiopterin + L-Phenylalanine + Oxygen <=> Dihydrobiopterin + L-Tyrosine + H2O (R01795, EC 1.14.16.1). Catalysed by phenylalanine-4-hydroxylase: GYM62_01180.
- Quinate <=> 3-Dehydroquinate. Quinate + PQQ <=> PQQH2 + 3-Dehydroquinate (R01873, EC 1.1.5.8). Catalysed by quinate dehydrogenase (quinone): GYM62_14460.

Modules complete in this genome
- Tryptophan biosynthesis, chorismate => tryptophan (M00023)
